L-phenylalanine biosynthesis in Candidatus Entotheonella factor

Class: Amino-acid biosynthesis. Proteins placed by automatic annotation (unreviewed entries).

Sub-pathway: phenylpyruvate from prephenate
Step 1 of 1: prephenate dehydratase (EC 4.2.1.51). Genes: ETSY1_37220 (W4L796)
  prephenate + H(+) = 3-phenylpyruvate + CO2 + H2O [RHEA:21648]
